Triacylglycerol metabolism in Solanum lycopersicum

Organism: Solanum lycopersicum. PlantSEED functional roles with their genes and reactions; genes were assigned by protein similarity to curated Arabidopsis enzymes.

Glycerol-3-phosphate acyltransferase (EC 2.3.1.15)
  genes: LOC101256206 (Solyc08g082340.2.1), LOC101247838 (Solyc07g056320.2.1), GPAT (Solyc08g076470.2.1)
  Glycerol-3-phosphate + Acyl-[acyl-carrier protein] <=> ACP + ACYL-SN-GLYCEROL-3P
  Glycerol-3-phosphate + Palmitoyl-CoA <=> CoA + 1-Palmitoylglycerol 3-phosphate
  Glycerol-3-phosphate + strcoa <=> CoA + 1-octadecanoyl-sn-glycerol 3-phosphate
1-acyl-sn-glycerol-3-phosphate acyltransferase (EC 2.3.1.51)
  genes: Solyc07g032180.2.1, Solyc07g032170.2.1, LOC101251846 (Solyc11g065890.1.1), LOC101261177 (Solyc10g079110.1.1), LOC101249615 (Solyc03g063880.2.1), Solyc04g079880.2.1, LOC101261466 (Solyc01g109370.2.1), Solyc04g080020.2.1, LOC101267419 (Solyc07g005580.2.1), LOC101267193 (Solyc02g068360.2.1)
  Acyl-[acyl-carrier protein] + ACYL-SN-GLYCEROL-3P <=> ACP + L-PHOSPHATIDATE
  Palmitoyl-CoA + 1-Palmitoylglycerol 3-phosphate <=> CoA + dipalmitoyl phosphatidate
Phospholipid:diacylglycerol acyltransferase (EC 2.3.1.158)
  genes: LOC101263223 (Solyc06g062870.2.1), LOC101259322 (Solyc03g121960.2.1), Solyc07g041210.2.1, LOC101262395 (Solyc12g056420.1.1), LOC101246167 (Solyc08g080340.2.1), LOC101249665 (Solyc08g007860.2.1)
  1,2-Diacyl-sn-glycerol + Lecithin <=> 2-Lysophosphatidylcholines + Triacylglycerols
Phosphatidate phosphatase (EC 3.1.3.4)
  genes: LOC101257361 (Solyc04g025400.2.1), LOC101260497 (Solyc02g086370.2.1), LOC101268277 (Solyc05g008810.2.1), LOC101268570 (Solyc05g008820.2.1), LOC101267988 (Solyc05g008800.2.1), Solyc04g025370.1.1, LOC101262898 (Solyc03g051970.2.1)
  H2O + dipalmitoyl phosphatidate => Phosphate + 1,2-dipalmitoylglycerol
Diacylglycerol O-acyltransferase (EC 2.3.1.20)
  genes: Solyc03g083380.2.1, LOC101263851 (Solyc10g009430.2.1), LOC101259986 (Solyc01g107900.2.1), LOC101264840 (Solyc07g040740.2.1), LOC101245821 (Solyc12g008970.1.1), LOC101251763 (Solyc12g098850.1.1), LOC101245720 (Solyc02g068240.2.1)
  Butyryl-CoA + 1,2-dibutyrin <=> CoA + Tributyrin

Class: Lipids

MetaCyc pathways covered: diacylglycerol and triacylglycerol biosynthesis